Organism: Desulfomicrobium baculatum DSM 4028. Proteins placed by automatic annotation (unreviewed entries).

Sub-pathway: L-histidine from 5-phospho-alpha-D-ribose 1-diphosphate
Step 1 of 9: ATP phosphoribosyltransferase (EC 2.4.2.17). Genes: hisG (Dbac_3087, C7LWV2)
  1-(5-phospho-beta-D-ribosyl)-ATP + diphosphate = 5-phospho-alpha-D-ribose 1-diphosphate + ATP [RHEA:18473]
Step 3 of 9: phosphoribosyl-AMP cyclohydrolase (EC 3.5.4.19); phosphoribosyl-ATP diphosphatase (EC 3.6.1.31). Genes: hisI (Dbac_3088, C7LWV3)
  1-(5-phospho-beta-D-ribosyl)-5'-AMP + H2O = 1-(5-phospho-beta-D-ribosyl)-5-[(5-phospho-beta-D-ribosylamino)methylideneamino]imidazole-4-carboxamide [RHEA:20049]
  1-(5-phospho-beta-D-ribosyl)-ATP + H2O = 1-(5-phospho-beta-D-ribosyl)-5'-AMP + diphosphate + H(+) [RHEA:22828]
Step 4 of 9: 1-(5-phosphoribosyl)-5-[(5-phosphoribosylamino)methylideneamino]imidazole-4-carboxamide isomerase (EC 5.3.1.16). Genes: hisA (Dbac_2491, C7LRR2)
  1-(5-phospho-beta-D-ribosyl)-5-[(5-phospho-beta-D-ribosylamino)methylideneamino]imidazole-4-carboxamide = 5-[(5-phospho-1-deoxy-D-ribulos-1-ylimino)methylamino]-1-(5-phospho-beta-D-ribosyl)imidazole-4-carboxamide [RHEA:15469]
Step 5 of 9: imidazole glycerol-phosphate synthase (EC 4.3.2.10). Genes: hisF (Dbac_3480, C7LQP6)
  5-[(5-phospho-1-deoxy-D-ribulos-1-ylimino)methylamino]-1-(5-phospho-beta-D-ribosyl)imidazole-4-carboxamide + L-glutamine = D-erythro-1-(imidazol-4-yl)glycerol 3-phosphate + 5-amino-1-(5-phospho-beta-D-ribosyl)imidazole-4-carboxamide + L-glutamate + H(+) [RHEA:24793]
Step 5 of 9: imidazole glycerol-phosphate synthase (EC 4.3.2.10); glutaminase (EC 3.5.1.2). Genes: hisH (Dbac_3481, C7LQP7)
  5-[(5-phospho-1-deoxy-D-ribulos-1-ylimino)methylamino]-1-(5-phospho-beta-D-ribosyl)imidazole-4-carboxamide + L-glutamine = D-erythro-1-(imidazol-4-yl)glycerol 3-phosphate + 5-amino-1-(5-phospho-beta-D-ribosyl)imidazole-4-carboxamide + L-glutamate + H(+) [RHEA:24793]
  L-glutamine + H2O = L-glutamate + NH4(+) [RHEA:15889]
Step 6 of 9: imidazoleglycerol-phosphate dehydratase (EC 4.2.1.19). Genes: hisB (Dbac_2493, C7LRR4)
  D-erythro-1-(imidazol-4-yl)glycerol 3-phosphate = 3-(imidazol-4-yl)-2-oxopropyl phosphate + H2O [RHEA:11040]
Step 7 of 9: histidinol-phosphate transaminase (EC 2.6.1.9). Genes: hisC (Dbac_0507, C7LWD9)
  L-histidinol phosphate + 2-oxoglutarate = 3-(imidazol-4-yl)-2-oxopropyl phosphate + L-glutamate [RHEA:23744]
Step 8 of 9: histidinol-phosphatase (EC 3.1.3.15). Genes: Dbac_3423 (C7LQ13)
  L-histidinol phosphate + H2O = L-histidinol + phosphate [RHEA:14465]
Step 9 of 9: histidinol dehydrogenase (EC 1.1.1.23). Genes: hisD (Dbac_0309, C7LV94)
  L-histidinol + 2 NAD(+) + H2O = L-histidine + 2 NADH + 3 H(+) [RHEA:20641]

Pathway: L-histidine biosynthesis (amino-acid biosynthesis) in Desulfomicrobium baculatum DSM 4028.
